Amino sugar and nucleotide sugar metabolism - Nitratidesulfovibrio vulgaris Miyazaki F
KEGG pathway dvm00520
Organism: Nitratidesulfovibrio vulgaris Miyazaki F (Prokaryotes > Bacteria > Thermodesulfobacteriota > Nitratidesulfovibrio)
The steps and any description are KEGG's general ones. This genome's genes are matched to them by orthology.
Class: Metabolism > Glycan biosynthesis and metabolism

UDP-MurNAc biosynthesis, Fru-6P => UDP-MurNAc (module M00995, complete in this genome)
Step 1: D-Fructose 6-phosphate => D-Glucosamine 6-phosphate. L-Glutamine + D-Fructose 6-phosphate <=> L-Glutamate + D-Glucosamine 6-phosphate (R00768, EC 2.6.1.16). Catalysed by glutamine---fructose-6-phosphate transaminase (isomerizing): DvMF_1706.
Step 2: D-Glucosamine 6-phosphate <=> alpha-D-Glucosamine 1-phosphate. alpha-D-Glucosamine 1-phosphate <=> D-Glucosamine 6-phosphate (R02060, EC 5.4.2.10). Catalysed by phosphoglucosamine mutase: DvMF_0059.
Step 3: alpha-D-Glucosamine 1-phosphate => N-Acetyl-alpha-D-glucosamine 1-phosphate. Acetyl-CoA + alpha-D-Glucosamine 1-phosphate <=> CoA + N-Acetyl-alpha-D-glucosamine 1-phosphate (R05332, EC 2.3.1.157). Catalysed by bifunctional UDP-N-acetylglucosamine pyrophosphorylase / glucosamine-1-phosphate N-acetyltransferase: DvMF_1181.
Step 4: N-Acetyl-alpha-D-glucosamine 1-phosphate => UDP-N-acetyl-alpha-D-glucosamine. UTP + N-Acetyl-alpha-D-glucosamine 1-phosphate <=> Diphosphate + UDP-N-acetyl-alpha-D-glucosamine (R00416, EC 2.7.7.23). Catalysed by bifunctional UDP-N-acetylglucosamine pyrophosphorylase / glucosamine-1-phosphate N-acetyltransferase: DvMF_1181.
Step 5: UDP-N-acetyl-alpha-D-glucosamine => UDP-N-acetyl-3-(1-carboxyvinyl)-D-glucosamine. Phosphoenolpyruvate + UDP-N-acetyl-alpha-D-glucosamine <=> UDP-N-acetyl-3-(1-carboxyvinyl)-D-glucosamine + Orthophosphate (R00660, EC 2.5.1.7). Catalysed by UDP-N-acetylglucosamine 1-carboxyvinyltransferase: DvMF_2451.
Step 6: UDP-N-acetyl-3-(1-carboxyvinyl)-D-glucosamine => UDP-N-acetylmuramate. UDP-N-acetylmuramate + NAD+ <=> UDP-N-acetyl-3-(1-carboxyvinyl)-D-glucosamine + NADH + H+ (R03191, EC 1.3.1.98). Catalysed by UDP-N-acetylmuramate dehydrogenase: DvMF_0954. Alternatively: UDP-N-acetylmuramate + NADP+ <=> UDP-N-acetyl-3-(1-carboxyvinyl)-D-glucosamine + NADPH + H+ (R03192, EC 1.3.1.98). Catalysed by UDP-N-acetylmuramate dehydrogenase: DvMF_0954.

UDP-Glc biosynthesis, Glc => UDP-Glc (module M00549, complete in this genome)
Step 1: alpha-D-Glucose => alpha-D-Glucose 6-phosphate. ATP + alpha-D-Glucose <=> ADP + alpha-D-Glucose 6-phosphate (R01786, EC 2.7.1.2). Catalysed by glucokinase: DvMF_0900.
Step 2: alpha-D-Glucose 6-phosphate <=> D-Glucose 1-phosphate. D-Glucose 1-phosphate <=> alpha-D-Glucose 6-phosphate (R00959, EC 5.4.2.2). Catalysed by phosphoglucomutase: DvMF_0227; phosphomannomutase / phosphoglucomutase: DvMF_2673.
Step 3: D-Glucose 1-phosphate <=> UDP-glucose. UTP + D-Glucose 1-phosphate <=> Diphosphate + UDP-glucose (R00289, EC 2.7.7.9). Catalysed by UTP--glucose-1-phosphate uridylyltransferase: DvMF_0060, DvMF_3172.

GDP-D-Rha4N biosynthesis, Fru-6P => GDP-D-Rha4N (module M01006, complete in this genome)
Step 1: D-Fructose 6-phosphate <=> D-Mannose 6-phosphate. D-Mannose 6-phosphate <=> D-Fructose 6-phosphate (R00772, EC 5.3.1.8). Catalysed by mannose-1-phosphate guanylyltransferase / mannose-6-phosphate isomerase: DvMF_2691.
Step 2: D-Mannose 6-phosphate <=> D-Mannose 1-phosphate (R01818, EC 5.4.2.8). Catalysed by phosphomannomutase / phosphoglucomutase: DvMF_2673.
Step 3: D-Mannose 1-phosphate <=> GDP-mannose. GTP + D-Mannose 1-phosphate <=> Diphosphate + GDP-mannose (R00885, EC 2.7.7.13). Catalysed by mannose-1-phosphate guanylyltransferase / mannose-6-phosphate isomerase: DvMF_2691.
Step 4: GDP-mannose => GDP-4-dehydro-6-deoxy-D-mannose. GDP-mannose <=> GDP-4-dehydro-6-deoxy-D-mannose + H2O (R00888, EC 4.2.1.47). Catalysed by GDPmannose 4,6-dehydratase: DvMF_2694.
Step 5: GDP-4-dehydro-6-deoxy-D-mannose => GDP-4-amino-4,6-dideoxy-alpha-D-mannose. GDP-4-amino-4,6-dideoxy-alpha-D-mannose + 2-Oxoglutarate <=> GDP-4-dehydro-6-deoxy-D-mannose + L-Glutamate (R10460, EC 2.6.1.102). Catalysed by perosamine synthetase: DvMF_0682, DvMF_1906.

UDP-GlcA/GalA biosynthesis, UDP-Glc => UDP-GlcA => UDP-GalA (module M00999, complete in this genome)
Step 1: UDP-glucose => UDP-glucuronate. UDP-glucose + H2O + 2 NAD+ <=> UDP-glucuronate + 2 NADH + 2 H+ (R00286, EC 1.1.1.22). Catalysed by UDPglucose 6-dehydrogenase: DvMF_0282.
Step 2: UDP-glucuronate <=> UDP-D-galacturonate (R01385, EC 5.1.3.6). Catalysed by UDP-glucuronate 4-epimerase: DvMF_2048.

Further reactions
  UDP-glucuronate => UDP-D-xylose. UDP-glucuronate <=> UDP-D-xylose + CO2 (R01384, EC 4.1.1.35). Catalysed by UDP-glucuronate decarboxylase: DvMF_1312.
  UDP-glucose <=> UDP-alpha-D-galactose (R00291, EC 5.1.3.2). Catalysed by UDP-glucose 4-epimerase: DvMF_0137, DvMF_1854, DvMF_1899, DvMF_2922.
  UDP-N-acetyl-alpha-D-glucosamine <=> UDP-N-acetyl-D-galactosamine (R00418, EC 5.1.3.7). Catalysed by UDP-N-acetylglucosamine/UDP-N-acetyl-alpha-D-glucosaminouronate 4-epimerase: DvMF_2280.
  UDP-N-acetyl-alpha-D-glucosamine <=> UDP-N-acetyl-D-mannosamine (R00420, EC 5.1.3.14). Catalysed by UDP-N-acetylglucosamine 2-epimerase (non-hydrolysing): DvMF_2638.
  Chitobiose => N-Acetyl-D-glucosamine. Chitobiose + H2O <=> 2 N-Acetyl-D-glucosamine (R00022, EC 3.2.1.52). Catalysed by beta-N-acetylhexosaminidase: DvMF_0835.
  alpha-D-Glucose 6-phosphate <=> beta-D-Fructose 6-phosphate (R02740, EC 5.3.1.9). Catalysed by glucose-6-phosphate isomerase: DvMF_2202.
  alpha-D-Glucose 6-phosphate <=> D-Fructose 6-phosphate (R13199, EC 5.3.1.9). Catalysed by glucose-6-phosphate isomerase: DvMF_2202.
  D-Glucose 1-phosphate <=> CDP-glucose. CTP + D-Glucose 1-phosphate <=> Diphosphate + CDP-glucose (R00956, EC 2.7.7.33). Catalysed by glucose-1-phosphate cytidylyltransferase: DvMF_1908.
  D-Mannose => D-Mannose 6-phosphate. Protein N(pi)-phospho-L-histidine + D-Mannose <=> Protein histidine + D-Mannose 6-phosphate (R02630, EC 2.7.1.191). Catalysed by mannose PTS system EIIA component: DvMF_0423; mannose PTS system EIIC component: DvMF_0421; mannose PTS system EIID component: DvMF_2879.
  GDP-L-fucose <=> GDP-4-dehydro-6-deoxy-D-mannose. GDP-L-fucose + NADP+ <=> GDP-4-dehydro-6-deoxy-D-mannose + NADPH + H+ (R05692, EC 1.1.1.271). Catalysed by GDP-L-fucose synthase: DvMF_2695.

Other genes on the map
  DvMF_1846: UDP-N-acetylglucosamine 2-epimerase [K08068; EC 3.2.1.183]
  DvMF_1832: N-acylneuraminate-9-phosphate synthase [K05304; EC 2.5.1.56, 2.5.1.57, 2.5.1.132]
  DvMF_2494: nucleotide sugar dehydrogenase [K02474; EC 1.1.1.136, 1.1.1.-]
  DvMF_1844: acylneuraminate cytidylyltransferase [K18431; EC 2.7.7.82]
  DvMF_1909: CDP-glucose 4,6-dehydratase [K01709; EC 4.2.1.45]

Modules complete in this genome
  UDP-Glc biosynthesis, Glc => UDP-Glc (M00549)
  UDP-GlcNAc biosynthesis, prokaryotes, Fru-6P => UDP-GlcNAc (M00909)
  UDP-MurNAc biosynthesis, Fru-6P => UDP-MurNAc (M00995)
  UDP-GlcA/GalA biosynthesis, UDP-Glc => UDP-GlcA => UDP-GalA (M00999)
  GDP-D-Rha4N biosynthesis, Fru-6P => GDP-D-Rha4N (M01006)
  UDP-Galf biosynthesis, UDP-Glc => UDP-Galf (M01004)
  GDP-Man biosynthesis, Fru-6P => GDP-Man (M01000)
